Acarbose and validamycin biosynthesis - Roseovarius indicus
KEGG pathway rid00525
Organism: Roseovarius indicus (Prokaryotes > Bacteria > Alphaproteobacteria > Roseovarius)
The steps and any description are KEGG's general ones. This genome's genes are matched to them by orthology.
Class: Metabolism > Biosynthesis of other secondary metabolites

[Reactions]
- D-Glucose 1-phosphate => dTDP-glucose. dTTP + D-Glucose 1-phosphate <=> Diphosphate + dTDP-glucose (R02328, EC 2.7.7.24). Catalysed by glucose-1-phosphate thymidylyltransferase: rmlA1 (RIdsm_04088).
- dTDP-glucose => dTDP-4-oxo-6-deoxy-D-glucose. dTDP-glucose <=> dTDP-4-oxo-6-deoxy-D-glucose + H2O (R06513, EC 4.2.1.46). Catalysed by dTDP-glucose 4,6-dehydratase: rffG (RIdsm_04090).

[Compounds on the reference map, across all species]
D-Glucose 1-phosphate; dTDP-glucose; dTDP-4-amino-4,6-dideoxy-D-glucose; Acarbose; dTDP-4-oxo-6-deoxy-D-glucose; Validamycin A; 2-epi-5-epi-Valiolone; 2-epi-5-epi-Valiolone 7-phosphate; 5-epi-Valiolone 7-phosphate; 5-epi-Valiolone; 2-Keto-5-epi-valiolone; Valienone; Valienone 7-phosphate; Salbostatin; Cetoniacytone A; Validoxylamine A; alpha-D-Sedoheptulopyranose 7-phosphate; Acarbose 7IV-phosphate; 5-epi-Valiolol 7-phosphate; 1-epi-Valienol 7-phosphate; 1,7-Diphospho-1-epi-valienol; NDP-1-epi-valienol 7-phosphate; dTDP-acarviose-7-phosphate; 1-epi-Valienol 1-phosphate; NDP-1-epi-valienol; Salbostatin 6'-phosphate; Validamine 7-phosphate; Validone 7-phosphate; Validoxylamine A 7'-phosphate; 2-Amino-5-epi-valiolone; 2-Aminovalienone; Cetoniacytone B; Validamycin B; Valienol 1-phosphate; GDP-valienol; Valienol 7-phosphate

[Related pathways]
- Pentose phosphate pathway; Amino sugar and nucleotide sugar metabolism
